A KEGG organism pathway
Organism: Cervus canadensis (wapiti) (Eukaryotes > Animals > Mammals > Artiodactyla)
The steps and any description are KEGG's general ones. This genome's genes are matched to them by orthology.

Reactions
  2-trans,6-trans-Farnesal => Farnesoic acid. 2-trans,6-trans-Farnesal + NAD+ + H2O <=> Farnesoic acid + NADH + H+ (R08146, EC 1.2.1.3). Catalysed by aldehyde dehydrogenase (NAD+): ALDH2 (122422705), ALDH3A2 (122444313), ALDH1B1 (122452789).

Name of this pathway: Insect hormone biosynthesis - Cervus canadensis (wapiti)
KEGG pathway ccad00981
Class: Metabolism > Metabolism of terpenoids and polyketides
